# Streptomycin biosynthesis - Streptococcus intermedius JTH08
KEGG pathway sie00521
Organism: Streptococcus intermedius JTH08 (Prokaryotes > Bacteria > Bacilli > Streptococcus)
Genes are placed on KEGG's reference pathway by orthology. The organism may not use every step.
Class: Metabolism > Biosynthesis of other secondary metabolites

dTDP-L-Rha biosynthesis, Glc-1P => dTDP-L-Rha (module M00793, complete in this genome):
Step 1: D-Glucose 1-phosphate => dTDP-glucose. dTTP + D-Glucose 1-phosphate <=> Diphosphate + dTDP-glucose (R02328, EC 2.7.7.24). Catalysed by glucose-1-phosphate thymidylyltransferase: rmlA (SCIM_0665).
Step 2: dTDP-glucose => dTDP-4-oxo-6-deoxy-D-glucose. dTDP-glucose <=> dTDP-4-oxo-6-deoxy-D-glucose + H2O (R06513, EC 4.2.1.46). Catalysed by dTDP-glucose 4,6-dehydratase: rmlB (SCIM_0667).
Step 3: dTDP-4-oxo-6-deoxy-D-glucose <=> dTDP-4-dehydro-beta-L-rhamnose (R06514, EC 5.1.3.13). Catalysed by dTDP-4-dehydrorhamnose 3,5-epimerase: rmlC (SCIM_0666).
Step 4: dTDP-4-dehydro-beta-L-rhamnose => dTDP-L-rhamnose. dTDP-L-rhamnose + NADP+ <=> dTDP-4-dehydro-beta-L-rhamnose + NADPH + H+ (R02777, EC 1.1.1.133). Catalysed by dTDP-4-dehydrorhamnose reductase: SCIM_0654.

Further reactions:
  D-Glucose 1-phosphate <=> D-Glucose 6-phosphate (R08639, EC 5.4.2.2). Catalysed by phosphoglucomutase: pgm (SCIM_1027), SCIM_1092.
  1D-myo-Inositol 3-phosphate => myo-Inositol. 1D-myo-Inositol 3-phosphate + H2O <=> myo-Inositol + Orthophosphate (R01187, EC 3.1.3.25). Catalysed by myo-inositol-1(or 4)-monophosphatase: SCIM_1047.
  D-Glucose => D-Glucose 6-phosphate. ATP + D-Glucose <=> ADP + D-Glucose 6-phosphate (R00299, EC 2.7.1.2). Catalysed by glucokinase: gki (SCIM_0780).

Modules complete in this genome:
  dTDP-L-Rha biosynthesis, Glc-1P => dTDP-L-Rha (M00793)
